# Terpenoid backbone biosynthesis - Arcticibacterium luteifluviistationis
KEGG pathway als00900
Organism: Arcticibacterium luteifluviistationis (Prokaryotes > Bacteria > Bacteroidota > Arcticibacterium)
Derived from the reference map by orthology, which does not show that the pathway is active here.
Class: Metabolism > Metabolism of terpenoids and polyketides

Terpenoids, also known as isoprenoids, are a large class of natural products consisting of isoprene (C5) units. There are two biosynthetic pathways, the mevalonate pathway and the non-mevalonate pathway or the MEP/DOXP pathway, for the terpenoid building blocks: isopentenyl diphosphate (IPP) and dimethylallyl diphosphate (DMAPP). The action of prenyltransferases then generates higher-order building blocks: geranyl diphosphate (GPP), farsenyl diphosphate (FPP), and geranylgeranyl diphosphate (GGPP), which are the precursors of monoterpenoids (C10), sesquiterpenoids (C15), and diterpenoids (C20), respectively. Condensation of these building blocks gives rise to the precursors of sterols (C30) and carotenoids (C40). The MEP/DOXP pathway is absent in higher animals and fungi, but in green plants the MEP/DOXP and mevalonate pathways co-exist in separate cellular compartments. The MEP/DOXP pathway, operating in the plastids, is responsible for the formation of essential oil monoterpenes and linalyl acetate, some sesquiterpenes, diterpenes, and carotenoids and phytol. The mevalonate pathway, operating in the cytosol, gives rise to triterpenes, sterols, and most sesquiterpenes.

## C5 isoprenoid biosynthesis, non-mevalonate pathway (module M00096, complete in this genome)
1. D-Glyceraldehyde 3-phosphate + Pyruvate <=> 1-Deoxy-D-xylulose 5-phosphate. Pyruvate + D-Glyceraldehyde 3-phosphate <=> 1-Deoxy-D-xylulose 5-phosphate + CO2 (R05636, EC 2.2.1.7). Catalysed by 1-deoxy-D-xylulose-5-phosphate synthase: dxs (DJ013_16095).
2. 1-Deoxy-D-xylulose 5-phosphate => 2-C-Methyl-D-erythritol 4-phosphate. 2-C-Methyl-D-erythritol 4-phosphate + NADP+ <=> 1-Deoxy-D-xylulose 5-phosphate + NADPH + H+ (R05688, EC 1.1.1.267). Catalysed by 1-deoxy-D-xylulose-5-phosphate reductoisomerase: DJ013_16595.
3. 2-C-Methyl-D-erythritol 4-phosphate => 4-(Cytidine 5'-diphospho)-2-C-methyl-D-erythritol. 2-C-Methyl-D-erythritol 4-phosphate + CTP <=> 4-(Cytidine 5'-diphospho)-2-C-methyl-D-erythritol + Diphosphate (R05633, EC 2.7.7.60). Catalysed by 2-C-methyl-D-erythritol 4-phosphate cytidylyltransferase: DJ013_11070.
4. 4-(Cytidine 5'-diphospho)-2-C-methyl-D-erythritol => 2-Phospho-4-(cytidine 5'-diphospho)-2-C-methyl-D-erythritol. 4-(Cytidine 5'-diphospho)-2-C-methyl-D-erythritol + ATP <=> 2-Phospho-4-(cytidine 5'-diphospho)-2-C-methyl-D-erythritol + ADP (R05634, EC 2.7.1.148). Catalysed by 4-diphosphocytidyl-2-C-methyl-D-erythritol kinase: DJ013_07825.
5. 2-Phospho-4-(cytidine 5'-diphospho)-2-C-methyl-D-erythritol => 2-C-Methyl-D-erythritol 2,4-cyclodiphosphate. 2-Phospho-4-(cytidine 5'-diphospho)-2-C-methyl-D-erythritol <=> 2-C-Methyl-D-erythritol 2,4-cyclodiphosphate + CMP (R05637, EC 4.6.1.12). Catalysed by 2-C-methyl-D-erythritol 2,4-cyclodiphosphate synthase: DJ013_19885.
6. 2-C-Methyl-D-erythritol 2,4-cyclodiphosphate => 1-Hydroxy-2-methyl-2-butenyl 4-diphosphate. 2-C-Methyl-D-erythritol 2,4-cyclodiphosphate + 2 Reduced ferredoxin <=> 1-Hydroxy-2-methyl-2-butenyl 4-diphosphate + H2O + 2 Oxidized ferredoxin (R08689, EC 1.17.7.1). Catalysed by (E)-4-hydroxy-3-methylbut-2-enyl-diphosphate synthase: ispG (DJ013_02355). Alternatively: 1-Hydroxy-2-methyl-2-butenyl 4-diphosphate + H2O + Oxidized flavodoxin <=> 2-C-Methyl-D-erythritol 2,4-cyclodiphosphate + Reduced flavodoxin (R10859, EC 1.17.7.3). Catalysed by (E)-4-hydroxy-3-methylbut-2-enyl-diphosphate synthase: ispG.
7. 1-Hydroxy-2-methyl-2-butenyl 4-diphosphate => Isopentenyl diphosphate. 1-Hydroxy-2-methyl-2-butenyl 4-diphosphate + 2 Reduced ferredoxin + 2 H+ <=> Isopentenyl diphosphate + 2 Oxidized ferredoxin + H2O (R05884, EC 1.17.7.4). Catalysed by 4-hydroxy-3-methylbut-2-en-1-yl diphosphate reductase: DJ013_06055.
8. Isopentenyl diphosphate <=> Dimethylallyl diphosphate (R01123, EC 5.3.3.2). Catalysed by isopentenyl-diphosphate Delta-isomerase: DJ013_18165.

## C10-C20 isoprenoid biosynthesis, bacteria (module M00364, complete in this genome)
1. Dimethylallyl diphosphate + Isopentenyl diphosphate => Geranyl diphosphate. Dimethylallyl diphosphate + Isopentenyl diphosphate <=> Diphosphate + Geranyl diphosphate (R01658, EC 2.5.1.1). Catalysed by geranylgeranyl diphosphate synthase, type II: DJ013_16040.
2. Geranyl diphosphate + Isopentenyl diphosphate => trans,trans-Farnesyl diphosphate. Geranyl diphosphate + Isopentenyl diphosphate <=> Diphosphate + trans,trans-Farnesyl diphosphate (R02003, EC 2.5.1.10). Catalysed by geranylgeranyl diphosphate synthase, type II: DJ013_16040.
3. trans,trans-Farnesyl diphosphate + Isopentenyl diphosphate => Geranylgeranyl diphosphate. trans,trans-Farnesyl diphosphate + Isopentenyl diphosphate <=> Diphosphate + Geranylgeranyl diphosphate (R02061, EC 2.5.1.29). Catalysed by geranylgeranyl diphosphate synthase, type II: DJ013_16040.

## Further reactions
  Acetyl-CoA <=> Acetoacetyl-CoA. 2 Acetyl-CoA <=> CoA + Acetoacetyl-CoA (R00238, EC 2.3.1.9). Catalysed by acetyl-CoA C-acetyltransferase: DJ013_06700, DJ013_07880.
  1-Hydroxy-2-methyl-2-butenyl 4-diphosphate => Dimethylallyl diphosphate. Dimethylallyl diphosphate + 2 Oxidized ferredoxin + H2O <=> 1-Hydroxy-2-methyl-2-butenyl 4-diphosphate + 2 Reduced ferredoxin + 2 H+ (R08210, EC 1.17.7.4). Catalysed by 4-hydroxy-3-methylbut-2-en-1-yl diphosphate reductase: DJ013_06055.
  trans,trans-Farnesyl diphosphate => di-trans,poly-cis-Undecaprenyl diphosphate. trans,trans-Farnesyl diphosphate + 8 Isopentenyl diphosphate <=> di-trans,poly-cis-Undecaprenyl diphosphate + 8 Diphosphate (R06447, EC 2.5.1.31). Catalysed by undecaprenyl diphosphate synthase: DJ013_12475.
  trans,trans-Farnesyl diphosphate => all-trans-Octaprenyl diphosphate. trans,trans-Farnesyl diphosphate + 5 Isopentenyl diphosphate <=> all-trans-Octaprenyl diphosphate + 5 Diphosphate (R09248, EC 2.5.1.90). Catalysed by octaprenyl-diphosphate synthase: DJ013_12785.

## Modules complete in this genome
  C10-C20 isoprenoid biosynthesis, bacteria (M00364)
  C5 isoprenoid biosynthesis, non-mevalonate pathway (M00096)
